Central Metabolism in Paracoccus chinensis CGMCC 1 7655
Subsystem of EMBL GEMs Paracoccus chinensis CGMCC 1 7655, a genome-scale metabolic model of Paracoccus chinensis CGMCC 1 7655. It holds 6 reactions and 8 genes.
The model file names no subsystems; reactions are grouped by the subsystem or pathway that their identifiers have in BiGG, VMH, KEGG or MetaCyc, so a group may be only a fragment of its pathway.

- FAD + Glycerol 3-phosphate -> Dihydroxyacetone phosphate + FADH2 in the cytosol. Glycerol-3-phosphate dehydrogenase (FAD) (EC 1.1.99.5), encoded by WP_090756732.1.
- H+ + NADPH + Succinic semialdehyde <-> Gamma-hydroxybutyrate + NADP+ in the cytosol. Gamma-hydroxybutyrate dehydrogenase (NADPH) (EC 1.1.1.-, 1.1.1.), encoded by WP_090754820.1.
- Butanoyl-CoA <-> Isobutyryl-CoA in the cytosol. Isobutyryl-CoA mutase (EC 5.4.99.13), no gene assigned.
- Myo-Inositol + NAD+ -> H+ + NADH + 2-Inosose in the cytosol. Inositol 2-dehydrogenase (EC 1.1.1.18), encoded by WP_090754275.1 or WP_090756797.1.
- Acetoacetate + Succinyl-CoA -> Acetoacetyl-CoA + Succinate in the cytosol. 3-oxoacid CoA-transferase (Succinyl-CoA: acetoacetate) (EC 2.8.3.5), encoded by WP_090751920.1 or WP_090751923.1 or (WP_090751920.1 and WP_090751923.1) or (WP_090751920.1 and WP_090752582.1).
- ATP + Phosphate + Pyruvate -> AMP + H+ + Phosphoenolpyruvate + Diphosphate in the cytosol. Pyruvate,phosphate dikinase. (EC 2.7.9.1), encoded by WP_090751407.1.